Heme O biosynthesis in Halocatena pleomorpha

Class: Porphyrin-containing compound metabolism. Proteins placed by automatic annotation (unreviewed entries).

Sub-pathway: heme O from protoheme
Step 1 of 1: heme o synthase (EC 2.5.1.141). Genes: ctaB (EIK79_05755, A0A3P3RF53)
  heme b + (2E,6E)-farnesyl diphosphate + H2O = Fe(II)-heme o + diphosphate [RHEA:28070]
